Organism: Lolium perenne
Source: MapMan bin assignment (PLAZA 5.0)

Genes assigned to this bin (2):
- V3.Lp_chr4_0G17626
- V3.Lp_chr5_0G9322

MapMan bin: Protein biosynthesis > ribosome biogenesis > large ribosomal subunit (LSU) > LSU processome > pre-60S ribosomal subunit nuclear export > NOC export complexes > component NOC3
Identifier: 17.1.2.2.2.1.3
Parent bin: Protein biosynthesis > ribosome biogenesis > large ribosomal subunit (LSU) > LSU processome > pre-60S ribosomal subunit nuclear export > NOC export complexes
